UMP biosynthesis via de novo pathway in Candidatus Karelsulcia muelleri CARI

Class: Pyrimidine metabolism. Proteins placed by automatic annotation (unreviewed entries).

Sub-pathway: (S)-dihydroorotate from bicarbonate
Step 1 of 3: carbamoyl-phosphate synthase (glutamine-hydrolyzing) (EC 6.3.5.5); glutaminase (EC 3.5.1.2). Genes: carA (SMCARI_132, E0TJH0)
  hydrogencarbonate + L-glutamine + 2 ATP + H2O = carbamoyl phosphate + L-glutamate + 2 ADP + phosphate + 2 H(+) [RHEA:18633]
  L-glutamine + H2O = L-glutamate + NH4(+) [RHEA:15889]
